A KEGG organism pathway
Organism: Theropithecus gelada (gelada) (Eukaryotes > Animals > Mammals > Primates)
Derived from the reference map by orthology, which does not show that the pathway is active here.

Interactions and regulation (reference wiring, genes placed by orthology)
  Key: -> activation, -| inhibition, => induced expression, =| repressed expression, --- binding, -+- dissociation, ..> indirect effect, -/- lost interaction, ... state change.
  TLR9 -> MYD88
  TLR2/TLR4 -> MYD88
  HGF -> MET
  ITGAL/ITGB2 --- ICAM1
  CD40LG --- CD40

Genes
  TNF (112622917): tumor necrosis factor [K03156]
  CD40 (112633025): tumor necrosis factor receptor superfamily member 5 isoform X1 [K03160]
  CD40LG (112615960): CD40 ligand isoform X1 [K03161]
  CR1 (112631312): complement receptor type 1 isoform X1 [K04011]
  IL1B (112604696): interleukin-1 beta isoform X1 [K04519]
  LRP1 (112634439): low-density lipoprotein receptor-related protein 1 (alpha-2-macroglobulin receptor) [K04550]
  COMP (112612342): cartilage oligomeric matrix protein isoform X1 [K04659]
  THBS3 (112622309): thrombospondin-3 isoform X1 [K04659]
  THBS2 (112622526): thrombospondin-2 [K04659]
  THBS4 (112626275): thrombospondin-4 isoform X1 [K04659]
  IFNG (112634767): interferon gamma [K04687]
  MYD88 (112618384): myeloid differentiation primary response protein MyD88 isoform X1 [K04729]
  MET (112620574): hepatocyte growth factor receptor isoform X1 [K05099; EC 2.7.10.1]
  IL6 (112621592): interleukin-6 isoform X1 [K05405]
  IL12A (112619066): interleukin-12 subunit alpha isoform X1 [K05406]
  CSF3 (112609620): granulocyte colony-stimulating factor isoform X1 [K05423]
  IL10 (112636140): interleukin-10 [K05443]
  HGF (112620515): hepatocyte growth factor isoform X1 [K05460]
  IL18 (112605580): interleukin-18 [K05482]
  ITGAL (112614061): integrin alpha-L isoform X1 [K05718]
  SDC1 (112604649): syndecan-1 [K06257]
  CD36 (112620301): platelet glycoprotein 4 isoform X1 [K06259]
  ITGB2 (112621829): integrin beta-2 isoform X1 [K06464]
  PECAM1 (112609280): platelet endothelial cell adhesion molecule [K06471]
  ICAM1 (112613138): intercellular adhesion molecule 1 [K06490]
  SELE (112626345): E-selectin [K06494]
  SELP (112629966): P-selectin isoform X1 [K06496]
  CD81 (112605667): CD81 antigen [K06508]
  VCAM1 (112635217): vascular cell adhesion protein 1 isoform X1 [K06527]
  KLRB1 (112634918): killer cell lectin-like receptor subfamily B [K06543]
  ACKR1 (112628460): atypical chemokine receptor 1 [K06574]
  GYPA (112624613): glycophorin A [K06575]
  GYPC (112636588): glycophorin C [K06576]
  KLRK1 (112634537): killer cell lectin-like receptor subfamily K member 1 [K06728]
  CXCL8 (112624478): interleukin-8 [K10030]
  TLR2 (112624698): toll-like receptor 2 [K10159]
  TLR4 (112608006): toll-like receptor 4 [K10160]
  TLR9 (112619672): toll-like receptor 9 [K10161]
  112620195: T-cell receptor beta chain V region [K10785]
  112620205: T-cell receptor beta chain V region [K10785]
  112621713: T-cell receptor beta chain V region [K10785]
  112621718: T-cell receptor beta chain V region [K10785]
  TGFB1 (112612158): transforming growth factor beta-1 isoform X1 [K13375]
  TGFB2 (112636300): transforming growth factor beta-2 isoform X1 [K13376]
  TGFB3 (112629301): transforming growth factor beta-3 [K13377]
  112618059: hemoglobin subunit alpha [K13822]
  HBB (112607021): hemoglobin subunit beta [K13823]
  CCL2 (112609760): C-C motif chemokine 2 [K14624]
  SDC2 (112629879): syndecan-2 isoform X1 [K16336]
  THBS1 (112628028): thrombospondin-1 isoform X1 [K16857]
  112635107: killer cell lectin-like receptor subfamily A [K23459]

This pathway is Malaria - Theropithecus gelada (gelada).
KEGG pathway tge05144
Class: Human Diseases > Infectious disease: parasitic

Plasmodium protozoa are parasites that account for malaria infection. Sporozoite forms of the parasite are injected by mosquito bites under the skin and are carried to the liver where they develop into the merozoite form. Sporozoite invasion of hepatocytes is mediated by parasite surface protein like CSP. Subsequent infection into red blood cells (RBCs) by merozoites causes malaria disease via aberrant cytokine production and sequestration of parasite-infected red blood cells (pRBCs) to host endothelium. Microvasculature sequestration in the brain brings about cerebral malaria that can results in death or persisting neurological impairment. PfEMP1 has been suggested as the key adhesive molecule of pRBCs.
